Pathway: alpha-Linolenic acid metabolism - Leishmania major
KEGG pathway lma00592
Organism: Leishmania major (Eukaryotes > Protists > Euglenozoa > Kinetoplasts)
Derived from the reference map by orthology, which does not show that the pathway is active here.
Class: Metabolism > Lipid metabolism

## Reactions
* 3-Oxo-OPC8-CoA => OPC6-CoA. OPC6-CoA + Acetyl-CoA <=> CoA + 3-Oxo-OPC8-CoA (R07891, EC 2.3.1.16). Catalysed by acetyl-CoA acyltransferase: LMJF_23_0690, LMJF_31_1630, LMJF_31_1640.
* 3-Oxo-OPC6-CoA => OPC4-CoA. OPC4-CoA + Acetyl-CoA <=> CoA + 3-Oxo-OPC6-CoA (R07895, EC 2.3.1.16). Catalysed by acetyl-CoA acyltransferase: LMJF_23_0690, LMJF_31_1630, LMJF_31_1640.
* 3-Oxo-OPC4-CoA => (+)-7-Isojasmonic acid CoA. (+)-7-Isojasmonic acid CoA + Acetyl-CoA <=> CoA + 3-Oxo-OPC4-CoA (R07899, EC 2.3.1.16). Catalysed by acetyl-CoA acyltransferase: LMJF_23_0690, LMJF_31_1630, LMJF_31_1640.
